# Valine, leucine and isoleucine biosynthesis - Aotus nancymaae (Ma's night monkey)
KEGG pathway anan00290
Organism: Aotus nancymaae (Ma's night monkey) (Eukaryotes > Animals > Mammals > Primates)
Projected from a reference pathway through KEGG orthologs, so not all of it need apply to this organism.
Class: Metabolism > Amino acid metabolism

[Reactions]
  3-Methyl-2-oxobutanoic acid => L-Valine. L-Valine + 2-Oxoglutarate <=> 3-Methyl-2-oxobutanoic acid + L-Glutamate (R01214, EC 2.6.1.42). Catalysed by branched-chain amino acid aminotransferase: BCAT1 (105720557), BCAT2 (105722659).
  (S)-3-Methyl-2-oxopentanoic acid => L-Isoleucine. L-Isoleucine + 2-Oxoglutarate <=> (S)-3-Methyl-2-oxopentanoic acid + L-Glutamate (R02199, EC 2.6.1.42). Catalysed by branched-chain amino acid aminotransferase: BCAT1, BCAT2.
  L-Threonine => 2-Oxobutanoate. L-Threonine <=> 2-Oxobutanoate + Ammonia (R00996, EC 4.3.1.19). Catalysed by L-serine/L-threonine ammonia-lyase: SDSL (105728580), SDS (105728583).
  L-Leucine <=> 4-Methyl-2-oxopentanoate. L-Leucine + 2-Oxoglutarate <=> 4-Methyl-2-oxopentanoate + L-Glutamate (R01090, EC 2.6.1.42). Catalysed by branched-chain amino acid aminotransferase: BCAT1, BCAT2.
